Lipid metabolism > sphingolipid biosynthesis > sphingolipid fatty acid 2-hydroxylase (FAH)
Populus trichocarpa, MapMan bin assignment (PLAZA 5.0)

Identifier: 5.4.11
Parent bin: Lipid metabolism > sphingolipid biosynthesis

Genes assigned to this bin (2):
- LOC18103502 (dihydroceramide fatty acyl 2-hydroxylase FAH1)
- LOC7471682 (dihydroceramide fatty acyl 2-hydroxylase FAH1)
